Organism: Haliscomenobacter hydrossis DSM 1100, genome GCF_000212735.1 (Bacteroidota); 21 of 21 orthologous groups of one pathway present.

- RpsA, Ribosomal protein S1 (COG0539): HALHY_RS16765 (WP_013765737.1, 778 aa)
- RpsB, Ribosomal protein S2 (COG0052): HALHY_RS13730 (WP_013765146.1, 239 aa)
- RpsC, Ribosomal protein S3 (COG0092): HALHY_RS23795 (WP_013767120.1, 303 aa)
- RpsD, Ribosomal protein S4 or related protein (COG0522): HALHY_RS23895 (WP_013767139.1, 204 aa)
- RpsE, Ribosomal protein S5 (COG0098): HALHY_RS23850 (WP_013767131.1, 172 aa)
- RpsF, Ribosomal protein S6 (COG0360): HALHY_RS16640 (WP_013765711.1, 160 aa)
- RpsG, Ribosomal protein S7 (COG0049): HALHY_RS23750 (WP_013767111.1, 155 aa)
- RpsH, Ribosomal protein S8 (COG0096): HALHY_RS23835 (WP_013767128.1, 136 aa)
- RpsI, Ribosomal protein S9 (COG0103): HALHY_RS13725 (WP_013765145.1, 130 aa)
- RpsJ, Ribosomal protein S10 (COG0051): HALHY_RS23760 (WP_013767113.1, 102 aa)
- RpsK, Ribosomal protein S11 (COG0100): HALHY_RS23890 (WP_013767138.1, 129 aa)
- RpsL, Ribosomal protein S12 (COG0048): HALHY_RS23745 (WP_013767110.1, 124 aa)
- RpsM, Ribosomal protein S13 (COG0099): HALHY_RS23885 (WP_013767137.1, 125 aa)
- RpsN, Ribosomal protein S14 (COG0199): HALHY_RS23830 (WP_013767127.1, 89 aa)
- RpsO, Ribosomal protein S15P/S13E (COG0184): HALHY_RS27765 (WP_013767901.1, 91 aa)
- RpsP, Ribosomal protein S16 (COG0228): HALHY_RS19480 (WP_013766269.1, 176 aa)
- RpsQ, Ribosomal protein S17 (COG0186): HALHY_RS23810 (WP_013767123.1, 84 aa)
- RpsR, Ribosomal protein S18 (COG0238): HALHY_RS16635 (WP_013765710.1, 88 aa)
- RpsS, Ribosomal protein S19 (COG0185): HALHY_RS23785 (WP_013767118.1, 89 aa)
- RpsT, Ribosomal protein S20 (COG0268): HALHY_RS21425 (WP_013766657.1, 84 aa)
- RpsU, Ribosomal protein S21 (COG0828): HALHY_RS12690 (WP_013764944.1, 67 aa)

Pathway or system: Ribosome 30S subunit.
